# Oxidative phosphorylation - Pseudomonas hormoni
KEGG pathway phom00190
Organism: Pseudomonas hormoni (Prokaryotes > Bacteria > other Gammaproteobacteria > Pseudomonas)
The steps and any description are KEGG's general ones. This genome's genes are matched to them by orthology.
Class: Metabolism > Energy metabolism

Reactions:
Succinate + Quinone => Fumarate + Hydroquinone. Quinone + Succinate <=> Hydroquinone + Fumarate (R02164, EC 1.3.5.1). Catalysed by succinate dehydrogenase flavoprotein subunit: KJF94_05060; succinate dehydrogenase iron-sulfur subunit: KJF94_05065; succinate dehydrogenase cytochrome b subunit: sdhC (KJF94_05050); succinate dehydrogenase membrane anchor subunit: sdhD (KJF94_05055).
Ubiquinone + NADH + H+ => Ubiquinol + NAD+. Ubiquinone + NADH + H+ + 4 H+ <=> Ubiquinol + NAD+ + 4 H+ (R11945, EC 7.1.1.2). Catalysed by NADH-quinone oxidoreductase subunit A: KJF94_15545; NADH-quinone oxidoreductase subunit B: KJF94_15550; NADH-quinone oxidoreductase subunit E: nuoE (KJF94_15560); NADH-quinone oxidoreductase subunit F: nuoF (KJF94_15565); NADH-quinone oxidoreductase subunit G: nuoG (KJF94_15570); NADH-quinone oxidoreductase subunit H: nuoH (KJF94_15575); NADH-quinone oxidoreductase subunit I: nuoI (KJF94_15580); NADH-quinone oxidoreductase subunit J: nuoJ (KJF94_15585); NADH-quinone oxidoreductase subunit K: nuoK (KJF94_15590); NADH-quinone oxidoreductase subunit L: nuoL (KJF94_15595); NADH-quinone oxidoreductase subunit M: nuoM (KJF94_15600); NADH-quinone oxidoreductase subunit N: nuoN (KJF94_15605); NADH-quinone oxidoreductase subunit C/D: nuoC (KJF94_15555).

Other genes on the map:
KJF94_14000: NAD(P)/FAD-dependent oxidoreductase [K03885; EC 1.6.5.9]
KJF94_22205: NAD(P)/FAD-dependent oxidoreductase [K03885; EC 1.6.5.9]
petA (KJF94_21445): ubiquinol-cytochrome c reductase iron-sulfur subunit [K00411; EC 7.1.1.8]
KJF94_21440: cytochrome bc complex cytochrome b subunit [K00412]
KJF94_21435: cytochrome c1 [K00413]
KJF94_26905: heme o synthase [K02257; EC 2.5.1.141]
cyoE (KJF94_01615): heme o synthase [K02257; EC 2.5.1.141]
cyoD (KJF94_01610): cytochrome o ubiquinol oxidase subunit IV [K02300]
KJF94_26930: cytochrome c oxidase subunit 3 [K02276; EC 7.1.1.9]
ctaD (KJF94_26940): cytochrome c oxidase subunit I [K02274; EC 7.1.1.9]
coxB (KJF94_26945): cytochrome c oxidase subunit II [K02275; EC 7.1.1.9]
KJF94_26935: cytochrome c oxidase assembly protein [K02258]
KJF94_26910: heme A synthase [K02259; EC 1.17.99.9]
ccoN (KJF94_06175): cytochrome-c oxidase, cbb3-type subunit I [K00404; EC 7.1.1.9]
ccoN (KJF94_06195): cytochrome-c oxidase, cbb3-type subunit I [K00404; EC 7.1.1.9]
ccoN (KJF94_10425): cytochrome-c oxidase, cbb3-type subunit I [K00404; EC 7.1.1.9]
ccoO (KJF94_06170): cytochrome-c oxidase, cbb3-type subunit II [K00405]
ccoO (KJF94_06190): cytochrome-c oxidase, cbb3-type subunit II [K00405]
KJF94_06165: CcoQ/FixQ family Cbb3-type cytochrome c oxidase assembly chaperone [K00407]
KJF94_06185: CcoQ/FixQ family Cbb3-type cytochrome c oxidase assembly chaperone [K00407]
ccoP (KJF94_06160): cytochrome-c oxidase, cbb3-type subunit III [K00406]
ccoP (KJF94_06180): cytochrome-c oxidase, cbb3-type subunit III [K00406]
KJF94_01605: cytochrome o ubiquinol oxidase subunit III [K02299]
cyoB (KJF94_01600): cytochrome o ubiquinol oxidase subunit I [K02298; EC 7.1.1.3]
cyoA (KJF94_01595): ubiquinol oxidase subunit II [K02297; EC 7.1.1.3]
KJF94_14640: cytochrome ubiquinol oxidase subunit I [K00425; EC 7.1.1.7]
KJF94_22640: cytochrome ubiquinol oxidase subunit I [K00425; EC 7.1.1.7]
KJF94_14635: cytochrome d ubiquinol oxidase subunit II [K00426; EC 7.1.1.7]
cydB (KJF94_22635): cytochrome d ubiquinol oxidase subunit II [K00426; EC 7.1.1.7]
KJF94_15210: cytochrome c family protein [K08738]
KJF94_20570: cache domain-containing protein [K08738]
atpA (KJF94_26495): F0F1 ATP synthase subunit alpha [K02111; EC 7.1.2.2, 7.2.2.1]
atpD (KJF94_26485): F0F1 ATP synthase subunit beta [K02112; EC 7.1.2.2, 7.2.2.1]
atpG (KJF94_26490): F0F1 ATP synthase subunit gamma [K02115]
KJF94_26500: F0F1 ATP synthase subunit delta [K02113]
KJF94_26480: F0F1 ATP synthase subunit epsilon [K02114]
atpB (KJF94_26515): F0F1 ATP synthase subunit A [K02108]
KJF94_26505: F0F1 ATP synthase subunit B [K02109]
atpE (KJF94_26510): F0F1 ATP synthase subunit C [K02110]
ppa (KJF94_23120): inorganic diphosphatase [K01507; EC 3.6.1.1]
ppa (KJF94_00480): inorganic diphosphatase [K01507; EC 3.6.1.1]
ppk1 (KJF94_25415): polyphosphate kinase 1 [K00937; EC 2.7.4.1]
ppk2 (KJF94_26460): polyphosphate kinase 2 [K22468; EC 2.7.4.34]

Compounds on the reference map, across all species:
H2O; ATP; NAD+; NADH; Oxygen; ADP; Orthophosphate; Diphosphate; Succinate; H+; Fumarate; Triphosphate

Modules complete in this genome:
Cytochrome c oxidase, cbb3-type (M00156)
NADH:quinone oxidoreductase, prokaryotes (M00144)
Succinate dehydrogenase, prokaryotes (M00149)
Cytochrome bc1 complex respiratory unit (M00151)
Cytochrome c oxidase, prokaryotes (M00155)
Cytochrome o ubiquinol oxidase (M00417)
F-type ATPase, prokaryotes and chloroplasts (M00157)
